Cholesterol metabolism in Dialister micraerophilus DSM 19965
Subsystem of AGORA2 Dialister micraerophilus DSM 19965, a genome-scale metabolic model of Dialister micraerophilus DSM 19965, version 2.01. It holds 3 reactions and 2 genes.

1. Dimethylallyltranstransferase, EC 2.5.1.1
   Dimethylallyl diphosphate + Isopentenyl diphosphate → Geranyl diphosphate + Diphosphate  (cytosol)
   Genes: unknown gene and HMPREF9083_RS00935 and unknown genes

2. Geranyltranstransferase, EC 2.5.1.10
   Geranyl diphosphate + Isopentenyl diphosphate → Farnesyl diphosphate + Diphosphate  (cytosol)
   Genes: unknown gene and HMPREF9083_RS00935 and unknown genes

3. Farnesyltranstransferase (Trans, Trans, Cis-Geranylgeranyl Diphosphate-Generating), EC 2.5.1.-
   Farnesyl diphosphate + Isopentenyl diphosphate → Diphosphate + trans,trans,cis-Geranylgeranyl diphosphate  (cytosol)
   Genes: HMPREF9083_RS00215